A KEGG organism pathway
Organism: Novibacillus thermophilus (Prokaryotes > Bacteria > Bacilli > Novibacillus)
Projected from a reference pathway through KEGG orthologs, so not all of it need apply to this organism.

## Reaction sequence 1
1) ADP => dADP. dADP + Thioredoxin disulfide + H2O <=> Thioredoxin + ADP (R02017, EC 1.17.4.1). Catalysed by ribonucleoside-diphosphate reductase alpha chain: B0W44_01625, B0W44_13205; ribonucleoside-diphosphate reductase beta chain: B0W44_01630.
2) dADP <=> dATP. ATP + dADP <=> ADP + dATP (R01137, EC 2.7.4.6). Catalysed by nucleoside-diphosphate kinase: B0W44_13800.
3) New starting compound: GDP => dGDP. dGDP + Thioredoxin disulfide + H2O <=> GDP + Thioredoxin (R02019, EC 1.17.4.1). Catalysed by ribonucleoside-diphosphate reductase alpha chain: B0W44_01625, B0W44_13205; ribonucleoside-diphosphate reductase beta chain: B0W44_01630.
4) dGDP <=> dGTP. ATP + dGDP <=> ADP + dGTP (R01857, EC 2.7.4.6). Catalysed by nucleoside-diphosphate kinase: B0W44_13800.
5) New starting compound: CDP => dCDP. dCDP + Thioredoxin disulfide + H2O <=> Thioredoxin + CDP (R02024, EC 1.17.4.1). Catalysed by ribonucleoside-diphosphate reductase alpha chain: B0W44_01625, B0W44_13205; ribonucleoside-diphosphate reductase beta chain: B0W44_01630.
6) dCDP => dCTP. ATP + dCDP <=> ADP + dCTP (R02326, EC 2.7.4.6). Catalysed by nucleoside-diphosphate kinase: B0W44_13800.
7) New starting compound: UDP => dUDP. dUDP + Thioredoxin disulfide + H2O <=> Thioredoxin + UDP (R02018, EC 1.17.4.1). Catalysed by ribonucleoside-diphosphate reductase alpha chain: B0W44_01625, B0W44_13205; ribonucleoside-diphosphate reductase beta chain: B0W44_01630.
8) dUDP => dUTP. ATP + dUDP <=> ADP + dUTP (R02331, EC 2.7.4.6). Catalysed by nucleoside-diphosphate kinase: B0W44_13800.

## Reaction sequence 2 (genes listed for only part of it)
1) 5-Phospho-alpha-D-ribose 1-diphosphate + L-Glutamine => 5-Phosphoribosylamine. 5-Phosphoribosylamine + Diphosphate + L-Glutamate <=> L-Glutamine + 5-Phospho-alpha-D-ribose 1-diphosphate + H2O (R01072, EC 2.4.2.14). Catalysed by amidophosphoribosyltransferase: B0W44_01915.
2) 5-Phosphoribosylamine => 5'-Phosphoribosylglycinamide. ATP + 5-Phosphoribosylamine + Glycine <=> ADP + Orthophosphate + 5'-Phosphoribosylglycinamide (R04144, EC 6.3.4.13). Catalysed by phosphoribosylamine---glycine ligase: B0W44_01935.
3) 5'-Phosphoribosylglycinamide => 5'-Phosphoribosyl-N-formylglycinamide. 10-Formyltetrahydrofolate + 5'-Phosphoribosylglycinamide <=> Tetrahydrofolate + 5'-Phosphoribosyl-N-formylglycinamide (R04325, EC 2.1.2.2). Catalysed by phosphoribosylglycinamide formyltransferase 1: B0W44_01925.
4) 5'-Phosphoribosyl-N-formylglycinamide => 2-(Formamido)-N1-(5'-phosphoribosyl)acetamidine. ATP + 5'-Phosphoribosyl-N-formylglycinamide + L-Glutamine + H2O <=> ADP + Orthophosphate + 2-(Formamido)-N1-(5'-phosphoribosyl)acetamidine + L-Glutamate (R04463, EC 6.3.5.3). Catalysed by phosphoribosylformylglycinamidine synthase subunit PurS: B0W44_01900; phosphoribosylformylglycinamidine synthase subunit PurQ / glutaminase: B0W44_01905; phosphoribosylformylglycinamidine synthase subunit PurL: B0W44_01910.
5) 2-(Formamido)-N1-(5'-phosphoribosyl)acetamidine => Aminoimidazole ribotide. Reaction R04208. No gene is listed for this step.
6) Aminoimidazole ribotide => 5-Carboxyamino-1-(5-phospho-D-ribosyl)imidazole. Reaction R07404. No gene is listed for this step.
7) 5-Carboxyamino-1-(5-phospho-D-ribosyl)imidazole <=> 1-(5-Phospho-D-ribosyl)-5-amino-4-imidazolecarboxylate (R07405, EC 5.4.99.18). Catalysed by 5-(carboxyamino)imidazole ribonucleotide mutase: B0W44_01885.
8) 1-(5-Phospho-D-ribosyl)-5-amino-4-imidazolecarboxylate <=> 1-(5'-Phosphoribosyl)-5-amino-4-(N-succinocarboxamide)-imidazole. ATP + 1-(5-Phospho-D-ribosyl)-5-amino-4-imidazolecarboxylate + L-Aspartate <=> ADP + Orthophosphate + 1-(5'-Phosphoribosyl)-5-amino-4-(N-succinocarboxamide)-imidazole (R04591, EC 6.3.2.6). Catalysed by phosphoribosylaminoimidazole-succinocarboxamide synthase: B0W44_01895.
9) 1-(5'-Phosphoribosyl)-5-amino-4-(N-succinocarboxamide)-imidazole <=> 1-(5'-Phosphoribosyl)-5-amino-4-imidazolecarboxamide. 1-(5'-Phosphoribosyl)-5-amino-4-(N-succinocarboxamide)-imidazole <=> Fumarate + 1-(5'-Phosphoribosyl)-5-amino-4-imidazolecarboxamide (R04559, EC 4.3.2.2). Catalysed by adenylosuccinate lyase: B0W44_01890.
10) 1-(5'-Phosphoribosyl)-5-amino-4-imidazolecarboxamide => 1-(5'-Phosphoribosyl)-5-formamido-4-imidazolecarboxamide. Reaction R04560 or R06975. No gene is listed for this step.
11) 1-(5'-Phosphoribosyl)-5-formamido-4-imidazolecarboxamide <=> IMP. Reaction R01127. No gene is listed for this step.

## Reaction sequence 3 (genes listed for only part of it)
1) AMP => IMP. Reaction R00181. No gene is listed for this step.
2) IMP => Inosine. IMP + H2O <=> Inosine + Orthophosphate (R01126, EC 3.1.3.5). Catalysed by 5'-nucleotidase: B0W44_08735.
3) From the substrate of step 1: AMP => Adenosine. AMP + H2O <=> Adenosine + Orthophosphate (R00183, EC 3.1.3.5). Catalysed by 5'-nucleotidase: B0W44_08735.
4) Adenosine => Inosine. Adenosine + H2O <=> Inosine + Ammonia (R01560, EC 3.5.4.4). Catalysed by purine-nucleoside/S-methyl-5'-thioadenosine phosphorylase / adenosine deaminase: B0W44_06735.
5) Inosine <=> Hypoxanthine. Inosine + Orthophosphate <=> Hypoxanthine + alpha-D-Ribose 1-phosphate (R01863, EC 2.4.2.1). Catalysed by purine-nucleoside phosphorylase: B0W44_13505, B0W44_13510; purine-nucleoside/S-methyl-5'-thioadenosine phosphorylase / adenosine deaminase: B0W44_06735.
6) Hypoxanthine => Xanthine. Reaction R01768 or R01769. No gene is listed for this step.
7) Xanthine => Urate. Reaction R02103 or R02107. No gene is listed for this step.

## Reaction sequence 4 (genes listed for only part of it)
1) IMP => N6-(1,2-Dicarboxyethyl)-AMP. Reaction R01135. No gene is listed for this step.
2) N6-(1,2-Dicarboxyethyl)-AMP => AMP. N6-(1,2-Dicarboxyethyl)-AMP <=> Fumarate + AMP (R01083, EC 4.3.2.2). Catalysed by adenylosuccinate lyase: B0W44_01890.
3) AMP <=> ADP. ATP + AMP <=> 2 ADP (R00127, EC 2.7.4.3). Catalysed by adenylate kinase: B0W44_00785.
4) ADP <=> ATP. ATP + NDP <=> ADP + Nucleoside triphosphate (R00331, EC 2.7.4.6). Catalysed by nucleoside-diphosphate kinase: B0W44_13800.

## Reaction sequence 5 (genes listed for only part of it)
1) IMP => Xanthosine 5'-phosphate. Reaction R01130. No gene is listed for this step.
2) Xanthosine 5'-phosphate => GMP. ATP + Xanthosine 5'-phosphate + Ammonia <=> AMP + Diphosphate + GMP (R01230, EC 6.3.5.2). Catalysed by GMP synthase (glutamine-hydrolysing): B0W44_01840. Alternatively: ATP + Xanthosine 5'-phosphate + L-Glutamine + H2O <=> AMP + Diphosphate + GMP + L-Glutamate (R01231, EC 6.3.5.2). Catalysed by GMP synthase (glutamine-hydrolysing): B0W44_01840.
3) GMP <=> GDP. Reaction R00332. No gene is listed for this step.
4) GDP <=> GTP. ATP + GDP <=> ADP + GTP (R00330, EC 2.7.4.6). Catalysed by nucleoside-diphosphate kinase: B0W44_13800.

## Reaction sequence 6 (genes listed for only part of it)
1) GMP => Guanosine. GMP + H2O <=> Guanosine + Orthophosphate (R01227, EC 3.1.3.5). Catalysed by 5'-nucleotidase: B0W44_08735.
2) Guanosine <=> Guanine. Guanosine + Orthophosphate <=> Guanine + alpha-D-Ribose 1-phosphate (R02147, EC 2.4.2.1). Catalysed by purine-nucleoside phosphorylase: B0W44_13505, B0W44_13510; purine-nucleoside/S-methyl-5'-thioadenosine phosphorylase / adenosine deaminase: B0W44_06735.
3) Guanine => Xanthine. Guanine + H2O <=> Xanthine + Ammonia (R01676, EC 3.5.4.3). Catalysed by guanine deaminase: B0W44_06875.
4) Xanthine => Urate. Reaction R02103 or R02107. No gene is listed for this step.

## Further reactions
* D-Ribose 5-phosphate => 5-Phospho-alpha-D-ribose 1-diphosphate. ATP + D-Ribose 5-phosphate <=> AMP + 5-Phospho-alpha-D-ribose 1-diphosphate (R01049, EC 2.7.6.1). Catalysed by ribose-phosphate pyrophosphokinase: B0W44_00270, B0W44_16140.
* 1-(5'-Phosphoribosyl)-5-amino-4-imidazolecarboxamide <=> 5-Amino-4-imidazolecarboxyamide. 1-(5'-Phosphoribosyl)-5-amino-4-imidazolecarboxamide + Diphosphate <=> 5-Amino-4-imidazolecarboxyamide + 5-Phospho-alpha-D-ribose 1-diphosphate (R04378, EC 2.4.2.7). Catalysed by adenine phosphoribosyltransferase: B0W44_09500, B0W44_04970.
* Hypoxanthine => IMP. IMP + Diphosphate <=> Hypoxanthine + 5-Phospho-alpha-D-ribose 1-diphosphate (R01132, EC 2.4.2.8). Catalysed by hypoxanthine phosphoribosyltransferase: B0W44_00370.
* Adenine <=> Deoxyadenosine. Deoxyadenosine + Orthophosphate <=> Adenine + 2-Deoxy-D-ribose 1-phosphate (R02557, EC 2.4.2.1). Catalysed by purine-nucleoside phosphorylase: B0W44_13505, B0W44_13510.
* dAMP <=> dADP. ATP + dAMP <=> ADP + dADP (R01547, EC 2.7.4.3). Catalysed by adenylate kinase: B0W44_00785.
* dAMP <=> Deoxyadenosine. dAMP + H2O <=> Deoxyadenosine + Orthophosphate (R02088, EC 3.1.3.5). Catalysed by 5'-nucleotidase: B0W44_08735.
* Deoxyinosine <=> Hypoxanthine. Deoxyinosine + Orthophosphate <=> Hypoxanthine + 2-Deoxy-D-ribose 1-phosphate (R02748, EC 2.4.2.1). Catalysed by purine-nucleoside phosphorylase: B0W44_13505, B0W44_13510.
* AMP <=> Adenine. AMP + Diphosphate <=> Adenine + 5-Phospho-alpha-D-ribose 1-diphosphate (R00190, EC 2.4.2.7). Catalysed by adenine phosphoribosyltransferase: B0W44_09500, B0W44_04970.
* Adenosine <=> Adenine. Adenosine + Orthophosphate <=> Adenine + alpha-D-Ribose 1-phosphate (R01561, EC 2.4.2.1). Catalysed by purine-nucleoside phosphorylase: B0W44_13505, B0W44_13510; purine-nucleoside/S-methyl-5'-thioadenosine phosphorylase / adenosine deaminase: B0W44_06735.
* Xanthine => Xanthosine 5'-phosphate. Xanthosine 5'-phosphate + Diphosphate <=> Xanthine + 5-Phospho-alpha-D-ribose 1-diphosphate (R02142, EC 2.4.2.8). Catalysed by hypoxanthine phosphoribosyltransferase: B0W44_00370.
* Xanthosine 5'-phosphate => Xanthosine. Xanthosine 5'-phosphate + H2O <=> Xanthosine + Orthophosphate (R02719, EC 3.1.3.5). Catalysed by 5'-nucleotidase: B0W44_08735.
* Xanthosine <=> Xanthine. Xanthosine + Orthophosphate <=> Xanthine + alpha-D-Ribose 1-phosphate (R02297, EC 2.4.2.1). Catalysed by purine-nucleoside phosphorylase: B0W44_13505, B0W44_13510.
* Allantoate => (S)-Ureidoglycine. Allantoate + H2O <=> (S)-Ureidoglycine + Ammonia + CO2 (R02423, EC 3.5.3.9). Catalysed by allantoate deiminase: B0W44_10955.
* 3',5'-Cyclic AMP => AMP. 3',5'-Cyclic AMP + H2O <=> AMP (R00191, EC 3.1.4.53). Catalysed by 3',5'-cyclic-AMP phosphodiesterase: B0W44_04350.
* Guanine => GMP. GMP + Diphosphate <=> Guanine + 5-Phospho-alpha-D-ribose 1-diphosphate (R01229, EC 2.4.2.8). Catalysed by hypoxanthine phosphoribosyltransferase: B0W44_00370.
* dGTP => dGMP. dGTP + H2O <=> dGMP + Diphosphate (R01855, EC 3.6.1.-). Catalysed by XTP/dITP diphosphohydrolase: B0W44_04475.
* dGMP <=> Deoxyguanosine. dGMP + H2O <=> Deoxyguanosine + Orthophosphate (R01968, EC 3.1.3.5). Catalysed by 5'-nucleotidase: B0W44_08735.
* N6-Succino-2-amino-2'-deoxyadenylate => dZMP. N6-Succino-2-amino-2'-deoxyadenylate <=> dZMP + Fumarate (R12851, EC 4.3.2.2). Catalysed by adenylosuccinate lyase: B0W44_01890.
* dZDP => dZTP. dZDP + ATP <=> dZTP + ADP (R12853, EC 2.7.4.6). Catalysed by nucleoside-diphosphate kinase: B0W44_13800.
* Deoxyguanosine <=> Guanine. Deoxyguanosine + Orthophosphate <=> Guanine + 2-Deoxy-D-ribose 1-phosphate (R01969, EC 2.4.2.1). Catalysed by purine-nucleoside phosphorylase: B0W44_13505, B0W44_13510.
* dGTP => Deoxyguanosine. dGTP + H2O <=> Deoxyguanosine + Triphosphate (R01856, EC 3.1.5.1). Catalysed by dGTPase: B0W44_05810.
* GTP => Guanosine 3'-diphosphate 5'-triphosphate. ATP + GTP <=> AMP + Guanosine 3'-diphosphate 5'-triphosphate (R00429, EC 2.7.6.5). Catalysed by GTP diphosphokinase / guanosine-3',5'-bis(diphosphate) 3'-diphosphatase: B0W44_04975.
* Guanosine 3',5'-bis(diphosphate) <=> GDP. Guanosine 3',5'-bis(diphosphate) + H2O <=> GDP + Diphosphate (R00336, EC 3.1.7.2). Catalysed by GTP diphosphokinase / guanosine-3',5'-bis(diphosphate) 3'-diphosphatase: B0W44_04975.
* ITP => IDP. ITP + H2O <=> IDP + Orthophosphate (R00719, EC 3.6.1.73). Catalysed by inosine/xanthosine triphosphatase: B0W44_03520.
* IDP <=> ITP. ATP + IDP <=> ADP + ITP (R00722, EC 2.7.4.6). Catalysed by nucleoside-diphosphate kinase: B0W44_13800.
* ITP => IMP. ITP + H2O <=> IMP + Diphosphate (R00720, EC 3.6.1.66). Catalysed by XTP/dITP diphosphohydrolase: B0W44_04475.
* ADP-ribose => D-Ribose 5-phosphate. ADP-ribose + H2O <=> AMP + D-Ribose 5-phosphate (R01054, EC 3.6.1.13, 3.6.1.-). Catalysed by ADP-ribose diphosphatase: B0W44_13470.
* alpha-D-Ribose 1-phosphate <=> D-Ribose 5-phosphate (R01057, EC 5.4.2.2, 5.4.2.7). Catalysed by phosphoglucomutase: B0W44_16640; phosphopentomutase: B0W44_13500.
* XTP => Xanthosine 5'-phosphate. XTP + H2O <=> Xanthosine 5'-phosphate + Diphosphate (R02720, EC 3.6.1.66). Catalysed by XTP/dITP diphosphohydrolase: B0W44_04475.
* dIDP <=> dITP. ATP + dIDP <=> ADP + dITP (R03530, EC 2.7.4.6). Catalysed by nucleoside-diphosphate kinase: B0W44_13800.
* dITP => 2'-Deoxyinosine 5'-phosphate. dITP + H2O <=> 2'-Deoxyinosine 5'-phosphate + Diphosphate (R03531, EC 3.6.1.66). Catalysed by XTP/dITP diphosphohydrolase: B0W44_04475.
* 2',3'-Cyclic AMP => 3'-AMP. 2',3'-Cyclic AMP + H2O <=> 3'-AMP (R03537, EC 3.1.4.16). Catalysed by 2',3'-cyclic-nucleotide 2'-phosphodiesterase: B0W44_14755.
* 2',3'-Cyclic GMP => Guanosine 3'-phosphate. 2',3'-Cyclic GMP + H2O <=> Guanosine 3'-phosphate (R05135, EC 3.1.4.16). Catalysed by 2',3'-cyclic-nucleotide 2'-phosphodiesterase: B0W44_14755.
* Sulfate => Adenylyl sulfate. ATP + Sulfate <=> Diphosphate + Adenylyl sulfate (R00529, EC 2.7.7.4). Catalysed by sulfate adenylyltransferase: B0W44_14530, B0W44_05565.
* Adenylyl sulfate => 3'-Phosphoadenylyl sulfate. ATP + Adenylyl sulfate <=> ADP + 3'-Phosphoadenylyl sulfate (R00509, EC 2.7.1.25). Catalysed by adenylylsulfate kinase: B0W44_14440.

Name of this pathway: Purine metabolism - Novibacillus thermophilus
KEGG pathway ntr00230
Class: Metabolism > Nucleotide metabolism

## Modules complete in this genome
* Deoxyribonucleotide biosynthesis, ADP/GDP/CDP/UDP => dATP/dGTP/dCTP/dUTP (M00053)
* PRPP biosynthesis, ribose-5P => PRPP (M00005)
